Cornified envelope formation - Streptomyces calvus
KEGG pathway sast04382
Organism: Streptomyces calvus (Prokaryotes > Bacteria > Actinomycetota > Streptomyces)
Projected from a reference pathway through KEGG orthologs, so not all of it need apply to this organism.
Class: Organismal Systems > Development and regeneration

Genes
  CD934_32485: glycosyl hydrolase [K01201; EC 3.2.1.45]
  hutH (CD934_12080): histidine ammonia-lyase [K01745; EC 4.3.1.3]
